DNA damage response > DNA damage sensing and signalling > DNA damage response regulator (SOG1)
Amborella trichopoda, MapMan bin assignment (PLAZA 5.0)

Identifier: 14.1.2
Parent bin: DNA damage response > DNA damage sensing and signalling

Genes assigned to this bin (2):
- ATR0753G113
- ATR0824G174
